MapMan bin: Coenzyme metabolism > thiamine pyrophosphate biosynthesis > thiazole biosynthesis > hydoxyethylthiazole kinase
Species: Erigeron canadensis
Database: MapMan bin assignment (PLAZA 5.0)
Identifier: 7.2.2.2
Parent bin: Coenzyme metabolism > thiamine pyrophosphate biosynthesis > thiazole biosynthesis

Genes assigned to this bin (1):
- ECA248G0542
